MapMan bin: Cell wall organisation > pectin > rhamnogalacturonan II > biosynthesis > 2-keto-3-deoxymanno-octulosonic acid (KDO) biosynthesis > CMP-KDO synthetase
Species: Solanum lycopersicum
Database: MapMan bin assignment (PLAZA 5.0)
Identifier: 21.3.3.1.2.3
Parent bin: Cell wall organisation > pectin > rhamnogalacturonan II > biosynthesis > 2-keto-3-deoxymanno-octulosonic acid (KDO) biosynthesis

Genes assigned to this bin (1):
- LOC101268322 (3-deoxy-manno-octulosonate cytidylyltransferase, mitochondrial)
